Cyanoamino acid metabolism in Glycine max
Subsystem of Path2Models BMID000000141055, a genome-scale metabolic model of Glycine max. It holds 18 reactions and 46 genes.
The model assigns no subsystems; reactions are grouped by the KEGG pathway of their KEGG reaction, so a group may be only a fragment of its pathway. Arrows are two-way because the pipeline did not curate directions.

1. 5,10-Methylenetetrahydrofolate:glycine hydroxymethyltransferase (MNXR2619_i), EC 2.1.2.1
   (6R)-5,10-methylenetetrahydrofolate + H2O + glycine <=> L-serine + (6S)-5,6,7,8-tetrahydrofolate  (intracellular)
   Genes: SHMT or LOC100305381 or LOC100499635 or LOC100810926 or LOC100812952 or LOC100816213 or LOC100778188 or LOC100800509 or LOC100804288 or LOC100809241

2. alpha-Aminopropiononitrile aminohydrolase (MNXR35865_i), EC 3.5.5.1
   H(+) + 2 H2O + alpha-aminopropionitrile <=> NH4(+) + alanine  (intracellular)
   Genes: LOC100778110

3. gamma-Amino-gamma-cyanobutanoate aminohydrolase (MNXR59296_i), EC 3.5.5.1
   2 H2O + gamma-Amino-gamma-cyanobutanoate <=> NH4(+) + glutamate(1-)  (intracellular)
   Genes: LOC100778110

4. 3-Cyano-L-alanine aminohydrolase (MNXR8527_i), EC 3.5.5.4
   H(+) + 3-cyano-L-alaninate + 2 H2O <=> NH4(+) + L-aspartate(1-)  (intracellular)
   Genes: LOC100778110

5. L-aspartate:ammonia ligase (AMP-forming) (MNXR844_i), EC 6.3.1.1, 6.3.5.4
   H(+) + diphosphate(3-) + AMP + L-asparagine zwitterion <=> NH4(+) + ATP + L-aspartate(1-)  (intracellular)
   Genes: LOC100788806 or LOC100797022 or LOC100798318 or LOC547877 or LOC732660

6. L-Asparagine amidohydrolase (MNXR842_i), EC 3.5.1.1, 3.5.1.38, 3.5.5.4
   NH4(+) + L-aspartate(1-) <=> L-asparagine zwitterion + H2O  (intracellular)
   Genes: LOC100788806 or LOC100797022 or LOC100798318 or LOC547877 or LOC732660

7. Formamide amidohydrolase (MNXR2273_i), EC 3.5.1.49
   formamide + H2O <=> NH4(+) + formate  (intracellular)
   Genes: LOC100527923 or LOC100775846

8. (5-Glutamyl)-peptide:amino-acid 5-glutamyltransferase (MNXR41383_i), EC 2.3.2.2
   H2O + gamma-Glutamyl-beta-cyanoalanine <=> H(+) + 3-cyano-L-alaninate + L-glutamate  (intracellular)
   Genes: LOC100797040 or LOC100810474 or LOC100813586 or LOC100819288

9. gamma-Glutamyl-beta-aminopropiononitrile amidohydrolase (MNXR59575_i), EC 2.3.2.2
   H2O + gamma-glutamyl-beta-aminopropiononitrile <=> β-aminopropionitrile + L-glutamate  (intracellular)
   Genes: LOC100797040 or LOC100810474 or LOC100813586 or LOC100819288

10. RXN-5341.c (MNXR22682_i), EC 3.2.1.21
   H2O + linamarin <=> beta-D-glucose + 2-hydroxy-2-methylpropanenitrile  (intracellular)
   Genes: LOC100779642 or LOC100783037 or LOC100783543 or LOC100784723 or LOC100789360 or LOC100790658 or LOC100791121 or LOC100792870 or 100794965 or LOC100800603 or LOC100801874 or LOC100802250 or LOC100806362 or LOC100807128 or LOC100809238 or LOC100811526 or LOC100812431 or LOC100815268 or LOC100816705 or LOC100819117 or LOC100819414 or LOC547729

11. RXN-9674.c (MNXR23958_i), EC 3.2.1.21
   beta-D-glucose + (2R)-2-hydroxy-2-methylbutanenitrile <=> lotaustralin + H2O  (intracellular)
   Genes: LOC100779642 or LOC100783037 or LOC100783543 or LOC100784723 or LOC100789360 or LOC100790658 or LOC100791121 or LOC100792870 or 100794965 or LOC100800603 or LOC100801874 or LOC100802250 or LOC100806362 or LOC100807128 or LOC100809238 or LOC100811526 or LOC100812431 or LOC100815268 or LOC100816705 or LOC100819117 or LOC100819414 or LOC547729

12. RXN-9588.c (MNXR12066_i), EC 3.2.1.-, 3.2.1.21
   H2O + dhurrin <=> beta-D-glucose + (S)-4-hydroxymandelonitrile  (intracellular)
   Genes: LOC100779642 or LOC100783037 or LOC100783543 or LOC100784723 or LOC100789360 or LOC100790658 or LOC100791121 or LOC100792870 or 100794965 or LOC100800603 or LOC100801874 or LOC100802250 or LOC100806362 or LOC100807128 or LOC100809238 or LOC100811526 or LOC100812431 or LOC100815268 or LOC100816705 or LOC100819117 or LOC100819414 or LOC547729

13. amygdalin beta-glucosidase (MNXR8496_i), EC 3.2.1.117, 3.2.1.21
   H2O + (R)-amygdalin <=> (R)-prunasin + D-glucopyranose  (intracellular)
   Genes: LOC100779642 or LOC100783037 or LOC100783543 or LOC100784723 or LOC100789360 or LOC100790658 or LOC100791121 or LOC100792870 or 100794965 or LOC100800603 or LOC100801874 or LOC100802250 or LOC100806362 or LOC100807128 or LOC100809238 or LOC100811526 or LOC100812431 or LOC100815268 or LOC100816705 or LOC100819117 or LOC100819414 or LOC547729

14. (R)-Prunasin beta-D-glucohydrolase (MNXR8497_i), EC 3.2.1.118, 3.2.1.21
   H2O + (R)-prunasin <=> mandelonitrile + D-glucopyranose  (intracellular)
   Genes: LOC100779642 or LOC100783037 or LOC100783543 or LOC100784723 or LOC100789360 or LOC100790658 or LOC100791121 or LOC100792870 or 100794965 or LOC100800603 or LOC100801874 or LOC100802250 or LOC100806362 or LOC100807128 or LOC100809238 or LOC100811526 or LOC100812431 or LOC100815268 or LOC100816705 or LOC100819117 or LOC100819414 or LOC547729

15. Mandelonitrile benzaldehyde-lyase (cyanide-forming) (MNXR9725_i), EC 4.1.2.10, 4.1.2.47, 4.1.2.-
   mandelonitrile <=> hydrogen cyanide + benzaldehyde  (intracellular)
   Genes: LOC100820069

16. N-hydroxy-L-phenylalanine,NADPH:oxygen oxidoreductase (N-hydroxylating) (MNXR9382_i), EC 1.14.13.124
   H2O + N,N-dihydroxy-L-phenylalaninate + NADP(+) <=> H(+) + N-hydroxy-L-phenylalaninate + dioxygen + NADPH  (intracellular)
   Genes: LOC100779934

17. L-phenylalanine,NADPH:oxygen oxidoreductase (N-hydroxylating) (MNXR9381_i), EC 1.14.13.124
   H2O + N-hydroxy-L-phenylalaninate + NADP(+) <=> dioxygen + NADPH + L-phenylalanine  (intracellular)
   Genes: LOC100779934

18. R09581 (MNXR9383_i), EC 1.14.13.124
   H(+) + N,N-dihydroxy-L-phenylalaninate <=> CO(2) + H2O + (E)-phenylacetaldoxime  (intracellular)
   Genes: LOC100779934